Adenosylcobalamin biosynthesis in Thiospirochaeta perfilievii

Class: Cofactor biosynthesis. Proteins placed by automatic annotation (unreviewed entries).

Sub-pathway: adenosylcobalamin from cob(II)yrinate a,c-diamide
Step 5 of 7: adenosylcobinamide-phosphate guanylyltransferase (EC 2.7.7.62); adenosylcobinamide kinase (EC 2.7.1.156). Genes: EW093_04100 (A0A5C1Q762)
  adenosylcob(III)inamide phosphate + GTP + H(+) = adenosylcob(III)inamide-GDP + diphosphate [RHEA:22712]
  adenosylcob(III)inamide + GTP = adenosylcob(III)inamide phosphate + GDP + H(+) [RHEA:15765]
  adenosylcob(III)inamide + ATP = adenosylcob(III)inamide phosphate + ADP + H(+) [RHEA:15769]
Step 7 of 7: adenosylcobinamide-GDP ribazoletransferase (EC 2.7.8.26). Genes: cobS (EW093_04090, A0A5C1Q8T2)
  alpha-ribazole 5'-phosphate + adenosylcob(III)inamide-GDP = adenosylcob(III)alamin 5'-phosphate + GMP + H(+) [RHEA:23560]
  alpha-ribazole + adenosylcob(III)inamide-GDP = adenosylcob(III)alamin + GMP + H(+) [RHEA:16049]

Not placed at a step:
Member: threonine-phosphate decarboxylase (EC 4.1.1.81). Genes: EW093_05095 (A0A5C1Q9E0)
  O-phospho-L-threonine + H(+) = (R)-1-aminopropan-2-yl phosphate + CO2 [RHEA:11492]
Other members. Genes: cobQ (EW093_05105, A0A5C1Q7Q2), cobD (EW093_05100, A0A5C1QD20)
